Organism: Flavobacterium seoulense. Proteins placed by automatic annotation (unreviewed entries).

Sub-pathway: L-lysine from L-alpha-aminoadipate (fungal route)
Step 3 of 3: saccharopine dehydrogenase (NAD(+), L-lysine-forming) (EC 1.5.1.7). Genes: FEM21_25000 (A0A066WK73)
  L-saccharopine + NAD(+) + H2O = L-lysine + 2-oxoglutarate + NADH + H(+) [RHEA:12440]

Pathway: L-lysine biosynthesis via AAA pathway (amino-acid biosynthesis) in Flavobacterium seoulense.
